Organism: Anaerobranca gottschalkii DSM 13577. Proteins placed by automatic annotation (unreviewed entries).

Member: tRNA-guanosine(34) preQ1 transglycosylase (EC 2.4.2.29). Genes: tgt (SAMN03080614_104013, A0A1I0BJN1)
  7-aminomethyl-7-carbaguanine + guanosine(34) in tRNA = 7-aminomethyl-7-carbaguanosine(34) in tRNA + guanine [RHEA:24104]
Member: S-adenosylmethionine:tRNA ribosyltransferase-isomerase (EC 2.4.99.17). Genes: queA (SAMN03080614_104012, A0A1I0BIN8)
  7-aminomethyl-7-carbaguanosine(34) in tRNA + S-adenosyl-L-methionine = epoxyqueuosine(34) in tRNA + adenine + L-methionine + 2 H(+) [RHEA:32155]

Pathway: tRNA-queuosine biosynthesis (trna modification) in Anaerobranca gottschalkii DSM 13577.
